MapMan bin: Protein biosynthesis > ribosome biogenesis > large ribosomal subunit (LSU) > LSU processome > 60S ribosomal subunit cytoplasmic maturation > maturation factor (Sdo1)
Species: Elaeis guineensis
Database: MapMan bin assignment (PLAZA 5.0)
Identifier: 17.1.2.2.3.5
Parent bin: Protein biosynthesis > ribosome biogenesis > large ribosomal subunit (LSU) > LSU processome > 60S ribosomal subunit cytoplasmic maturation

Genes assigned to this bin (2):
- p5.00_sc00041_p0071
- p5.00_sc00074_p0008
